One subsystem of EMBL GEMs Thiobacillus thioparus DSM 505, a genome-scale metabolic model of Thiobacillus thioparus DSM 505: 5 reactions and 4 genes.
The model file names no subsystems; reactions are grouped by the subsystem or pathway that their identifiers have in BiGG, VMH, KEGG or MetaCyc, so a group may be only a fragment of its pathway.

1. Menaquinone:FAD oxidoreductase
   Flavin adenine dinucleotide reduced + Menaquinone 8 -> Flavin adenine dinucleotide oxidized + Menaquinol 8  (cytosol)
   Genes: WP_018506744.1 and WP_018506745.1 and WP_026240626.1

2. Quinon:iron(III) oxidoreductase
   2 Fe3+ [extracellular space] + Ubiquinol [cytosol] -> 2 Fe2+ [extracellular space] + 2 H+ [extracellular space] + Ubiquinone [cytosol]

3. Flavodoxin : nadp reductase
   2 Flavodoxin reduced + H+ + Nicotinamide adenine dinucleotide - reduced + 2 Nicotinamide adenine dinucleotide phosphate <-> 2 Flavodoxin semi oxidized + Nicotinamide adenine dinucleotide + 2 Nicotinamide adenine dinucleotide phosphate - reduced  (cytosol)

4. NAD:FAD oxidoreductase
   Flavin adenine dinucleotide reduced + 2 Nicotinamide adenine dinucleotide + Ferredoxin (reduced form 4:2) <-> Flavin adenine dinucleotide oxidized + 2 Nicotinamide adenine dinucleotide - reduced + Ferredoxin (oxidized form 4:2)  (cytosol)
   Genes: WP_018506744.1 and WP_018506745.1

5. NADH dehydrogenase
   3 H+ [cytosol] + Nicotinamide adenine dinucleotide - reduced [cytosol] + Ubiquinone [cytosol] -> Nicotinamide adenine dinucleotide [cytosol] + 2 H+ [extracellular space] + Ubiquinol [cytosol]
   Genes: WP_018508323.1

Subsystem: Energy Metabolism